Quorum sensing - Comamonas piscis
KEGG pathway cpis02024
Organism: Comamonas piscis (Prokaryotes > Bacteria > Betaproteobacteria > Comamonas)
Derived from the reference map by orthology, which does not show that the pathway is active here.
Only part of this genome's gene assignments is listed here.
Class: Cellular Processes > Cellular community - prokaryotes

Genes
HS961_21770: 3-deoxy-7-phosphoheptulonate synthase [K01626; EC 2.5.1.54]
HS961_01935: acyl--CoA ligase [K01897; EC 6.2.1.3]
HS961_04590: AMP-binding protein [K01897; EC 6.2.1.3]
HS961_18015: ABC transporter ATP-binding protein [K01996]
HS961_18005: branched-chain amino acid ABC transporter permease [K01997]
livM (HS961_12830): high-affinity branched-chain amino acid ABC transporter permease LivM [K01998]
HS961_22650: branched-chain amino acid ABC transporter permease [K01998]
HS961_01970: ABC transporter substrate-binding protein [K01999]
HS961_08315: ABC transporter substrate-binding protein [K01999]
HS961_15025: ABC transporter substrate-binding protein [K01999]
HS961_17995: ABC transporter substrate-binding protein [K01999]
HS961_20955: ABC transporter ATP-binding protein [K02031]
HS961_03380: ABC transporter substrate-binding protein [K02035]
HS961_06110: ABC transporter substrate-binding protein [K02035]
HS961_03655: ABC transporter ATP-binding protein [K02052]
secA (HS961_21230): preprotein translocase subunit SecA [K03070; EC 7.4.2.8]
secB (HS961_07450): preprotein translocase subunit SecB [K03071]
secE (HS961_00445): preprotein translocase subunit SecE [K03073]
secG (HS961_18110): preprotein translocase subunit SecG [K03075]
secY (HS961_22810): preprotein translocase subunit SecY [K03076]
ffh (HS961_06645): signal recognition particle subunit SRP54 [K03106; EC 3.6.5.4]
ftsY (HS961_07365): fused signal recognition particle receptor [K03110]
yajC (HS961_03895): preprotein translocase subunit YajC [K03210]
yidC (HS961_03145): YidC/Oxa1 family membrane protein insertase [K03217]
hfq (HS961_11620): host factor-I protein [K03666]
HS961_09815: Crp/Fnr family transcriptional regulator [K10914]
ribD (HS961_07990): diaminohydroxyphosphoribosylaminopyrimidine deaminase / 5-amino-6-(5-phosphoribosylamino)uracil reductase [K11752; EC 3.5.4.26, 1.1.1.193]
